One subsystem of EMBL GEMs Nocardia miyunensis NBRC 108239, a genome-scale metabolic model of Nocardia miyunensis NBRC 108239: 12 reactions and 9 genes.
The model file names no subsystems; reactions are grouped by the subsystem or pathway that their identifiers have in BiGG, VMH, KEGG or MetaCyc, so a group may be only a fragment of its pathway.

reaction | equation | compartment | EC | gene rule | PMID
Palmitoyl CoA desaturase  n C160CoA   n C161CoA | H+ + NADPH + O2 + Palmitoyl-CoA (n-C16:0CoA) -> 2 H2O + Hexadecenoyl-CoA (n-C16:1CoA) + NADP+ | cytosol | 1.14.19.1 | WP_067675962.1 | -
Stearoyl CoA desaturase  n C180CoA   n C181CoA | H+ + NADPH + O2 + Stearoyl-CoA (n-C18:0CoA) -> 2 H2O + NADP+ + Octadecenoyl-CoA (n-C18:1CoA) | cytosol | 1.14.19.1 | WP_067670069.1 or WP_067677105.1 | -
FAO10 | ATP + 9 CoA + 7 FAD + 8 H2O + 8 NAD+ + Octadecenoate (n-C18:1) -> 9 Acetyl-CoA + AMP + 7 FADH2 + 8 H+ + 8 NADH + Diphosphate | cytosol | - | WP_067664201.1 and WP_067664202.1 and WP_067668074.1 and WP_084531293.1 | -
FAO11 | ATP + 8 CoA + 6 FAD + 7 H2O + Hexadecenoate (n-C16:1) + 7 NAD+ -> 8 Acetyl-CoA + AMP + 6 FADH2 + 7 H+ + 7 NADH + Diphosphate | cytosol | - | WP_067664201.1 and WP_067664202.1 and WP_067668074.1 and WP_084531293.1 | -
Fatty acid synthase  n C140 | Dodecanoate (n-C12:0) + 3 H+ + Malonyl-CoA + 2 NADPH -> CO2 + CoA + H2O + 2 NADP+ + Tetradecanoate (n-C14:0) | cytosol | 2.3.1.85 | WP_067681728.1 | -
Fatty acid oxidation (tetradecanoate) | ATP + 7 CoA + 6 FAD + 6 H2O + 6 NAD+ + Tetradecanoate (n-C14:0) -> 7 Acetyl-CoA + AMP + 6 FADH2 + 6 H+ + 6 NADH + Diphosphate | cytosol | - | WP_067664201.1 and WP_067664202.1 and WP_067668074.1 and WP_084531293.1 | -
PLCD | H2O + Phosphatidyl 1D myo inositol -> 1,2-Diacyl-sn-glycerol (dihexadecanoyl, n-C16:0) + H+ + 1D-myo-Inositol 1-phosphate | cytosol | - | WP_067668918.1 | -
PLIPA1E160 | H2O + Phosphatidylethanolamine (dihexadecanoyl, n-C16:0) -> 2-Acyl-sn-glycero-3-phosphoethanolamine (n-C16:0) + H+ + Hexadecanoate (n-C16:0) | cytosol | 3.1.1.32 | - | -
Fatty acid oxidation (n-C16:0) | ATP + 8 CoA + 7 FAD + 7 H2O + Hexadecanoate (n-C16:0) + 7 NAD+ -> 8 Acetyl-CoA + AMP + 7 FADH2 + 7 H+ + 7 NADH + Diphosphate | cytosol | - | WP_067664201.1 and WP_067664202.1 and WP_067668074.1 and WP_084531293.1 | -
PLIPA1E180 | H2O + Phosphatidylethanolamine (dioctadecanoyl, n-C18:0) -> 2-Acyl-sn-glycero-3-phosphoethanolamine (n-C18:0) + H+ + Octadecanoate (n-C18:0) | cytosol | 3.1.1.32 | - | -
Fatty acid oxidation (octadecanoate) | ATP + 9 CoA + 8 FAD + 8 H2O + 8 NAD+ + Octadecanoate (n-C18:0) -> 9 Acetyl-CoA + AMP + 8 FADH2 + 8 H+ + 8 NADH + Diphosphate | cytosol | - | WP_067664201.1 and WP_067664202.1 and WP_067668074.1 and WP_084531293.1 | -
FAS200 | 3 H+ + Malonyl-CoA + 2 NADPH + Octadecanoate (n-C18:0) -> CO2 + CoA + H2O + 2 NADP+ + Arachidic acid | cytosol | - | - | -

Genes: WP_067675962.1, WP_067670069.1, WP_067677105.1, WP_067664201.1, WP_067664202.1, WP_067668074.1, WP_084531293.1, WP_067681728.1, WP_067668918.1

Subsystem: Fatty Acid Metabolism